Organism: Bermanella marisrubri RED65, genome GCF_012295615.1 (Gammaproteobacteria); 5 of 8 orthologous groups of one pathway present.

- Zwf, Glucose-6-phosphate dehydrogenase (COG0364; EC 1.1.1.49): HF888_RS05615 (WP_133308543.1, 485 aa)
- Pgl, 6-phosphogluconolactonase (COG0363; EC 3.1.1.31): HF888_RS10725 (WP_007017324.1, 230 aa)
- Rpe, Ribulose-5-phosphate 3-epimerase (COG0036; EC 5.1.3.1): HF888_RS02335 (WP_007018703.1, 225 aa)
- TktA, Transketolase (COG0021; EC 2.2.1.1): HF888_RS15835 (WP_007016611.1, 663 aa)
- TalB, Transaldolase (COG0176; EC 2.2.1.2): HF888_RS08100 (WP_007017828.1, 320 aa)
Not found in this genome: Gnd (COG0362), RpiA (COG0120), RpiB (COG0698)

Pathway or system: Pentose phosphate pathway.
